# Glycerophospholipid metabolism - Acinetobacter oleivorans
KEGG pathway acd00564
Organism: Acinetobacter oleivorans (Prokaryotes > Bacteria > other Gammaproteobacteria > Acinetobacter)
The steps and any description are KEGG's general ones. This genome's genes are matched to them by orthology.
Class: Metabolism > Lipid metabolism

Phosphatidylethanolamine (PE) biosynthesis, PA => PS => PE (module M00093, complete in this genome)
1) Phosphatidate => CDP-diacylglycerol. CTP + Phosphatidate <=> Diphosphate + CDP-diacylglycerol (R01799, EC 2.7.7.41). Catalysed by phosphatidate cytidylyltransferase: AOLE_07325.
2) CDP-diacylglycerol => Phosphatidylserine. CDP-diacylglycerol + L-Serine <=> CMP + Phosphatidylserine (R01800, EC 2.7.8.8). Catalysed by CDP-diacylglycerol---serine O-phosphatidyltransferase: AOLE_02390.
3) Phosphatidylserine => Phosphatidylethanolamine. Phosphatidylserine <=> Phosphatidylethanolamine + CO2 (R02055, EC 4.1.1.65). Catalysed by phosphatidylserine decarboxylase: psd (AOLE_00485).

Further reactions
- 1,2-Diacyl-sn-glycerol => Phosphatidate. ATP + 1,2-Diacyl-sn-glycerol <=> ADP + Phosphatidate (R02240, EC 2.7.1.107). Catalysed by diacylglycerol kinase (ATP): AOLE_03920.
- Phosphatidylcholine => Choline phosphate + 1,2-Diacyl-sn-glycerol. Phosphatidylcholine + H2O <=> 1,2-Diacyl-sn-glycerol + Choline phosphate (R01312, EC 3.1.4.3). Catalysed by phospholipase C: AOLE_06960, AOLE_19185.
- Phosphatidylcholine => 1-Acyl-sn-glycero-3-phosphocholine. Phosphatidylcholine + H2O <=> 1-Acyl-sn-glycero-3-phosphocholine + Fatty acid (R01315, EC 3.1.1.4). Catalysed by phospholipase A1/A2: AOLE_08230.
- Phosphatidylcholine => 2-Acyl-sn-glycero-3-phosphocholine. Phosphatidylcholine + H2O <=> 2-Acyl-sn-glycero-3-phosphocholine + Fatty acid (R01316, EC 3.1.1.32). Catalysed by phospholipase A1/A2: AOLE_08230.
- sn-Glycero-3-phosphocholine => sn-Glycerol 3-phosphate + Choline. sn-Glycero-3-phosphocholine + H2O <=> Choline + sn-Glycerol 3-phosphate (R01030, EC 3.1.4.46). Catalysed by glycerophosphoryl diester phosphodiesterase: AOLE_03930, AOLE_02840.
- sn-Glycerol 3-phosphate <=> Glycerone phosphate. sn-Glycerol 3-phosphate + NAD+ <=> Glycerone phosphate + NADH + H+ (R00842, EC 1.1.1.94). Catalysed by glycerol-3-phosphate dehydrogenase (NAD(P)+): gpsA (AOLE_05765).
- sn-Glycerol 3-phosphate <=> Glycerone phosphate. sn-Glycerol 3-phosphate + NADP+ <=> Glycerone phosphate + NADPH + H+ (R00844, EC 1.1.1.94). Catalysed by glycerol-3-phosphate dehydrogenase (NAD(P)+): gpsA.
- sn-Glycerol 3-phosphate <=> Glycerone phosphate. sn-Glycerol 3-phosphate + FAD <=> Glycerone phosphate + FADH2 (R00848, EC 1.1.5.3). Catalysed by glycerol-3-phosphate dehydrogenase: glpD (AOLE_03885).
- Phosphatidylserine => 2-Acyl-sn-glycero-3-phosphoserine. Phosphatidylserine + H2O <=> 2-Acyl-sn-glycero-3-phosphoserine + Fatty acid (R04034, EC 3.1.1.32). Catalysed by phospholipase A1/A2: AOLE_08230.
- Phosphatidylethanolamine => Ethanolamine phosphate + 1,2-Diacyl-sn-glycerol. Phosphatidylethanolamine + H2O <=> 1,2-Diacyl-sn-glycerol + Ethanolamine phosphate (R02052, EC 3.1.4.3). Catalysed by phospholipase C: AOLE_06960, AOLE_19185.
- Ethanolamine <=> Acetaldehyde. Ethanolamine <=> Acetaldehyde + Ammonia (R00749, EC 4.3.1.7). Catalysed by ethanolamine ammonia-lyase large subunit: AOLE_06645; ethanolamine ammonia-lyase small subunit: AOLE_06640.
- Phosphatidylethanolamine => 1-Acyl-sn-glycero-3-phosphoethanolamine. Phosphatidylethanolamine + H2O <=> 1-Acyl-sn-glycero-3-phosphoethanolamine + Fatty acid (R02053, EC 3.1.1.4). Catalysed by phospholipase A1/A2: AOLE_08230.
- sn-Glycero-3-phosphoethanolamine => Ethanolamine + sn-Glycerol 3-phosphate. sn-Glycero-3-phosphoethanolamine + H2O <=> Ethanolamine + sn-Glycerol 3-phosphate (R01470, EC 3.1.4.46). Catalysed by glycerophosphoryl diester phosphodiesterase: AOLE_03930, AOLE_02840.
- Phosphatidylethanolamine => 2-Acyl-sn-glycero-3-phosphoethanolamine. Phosphatidylethanolamine + H2O <=> 2-Acyl-sn-glycero-3-phosphoethanolamine + Fatty acid (R02054, EC 3.1.1.32). Catalysed by phospholipase A1/A2: AOLE_08230.
- CDP-diacylglycerol => Phosphatidylglycerophosphate. CDP-diacylglycerol + sn-Glycerol 3-phosphate <=> CMP + Phosphatidylglycerophosphate (R01801, EC 2.7.8.5). Catalysed by CDP-diacylglycerol---glycerol-3-phosphate 3-phosphatidyltransferase: AOLE_17870.
- Phosphatidylglycerophosphate => Phosphatidylglycerol. Phosphatidylglycerophosphate + H2O <=> Phosphatidylglycerol + Orthophosphate (R02029, EC 3.1.3.27). Catalysed by phosphatidylglycerophosphatase A: AOLE_00420; phosphatidylglycerophosphatase B: AOLE_03540.
- Phosphatidylglycerol => 1,2-Diacyl-sn-glycerol + 1,2-Diacyl-sn-glycerol. Phosphatidylglycerol + H2O <=> 1,2-Diacyl-sn-glycerol + sn-Glycerol 3-phosphate (R02027, EC 3.1.4.3). Catalysed by phospholipase C: AOLE_06960, AOLE_19185.
- Phosphatidylglycerol => Cardiolipin. Phosphatidylglycerol + Phosphatidylethanolamine <=> Cardiolipin + Ethanolamine (R11062, EC 2.7.8.-). Catalysed by cardiolipin synthase C: AOLE_09820, AOLE_02540.

Modules complete in this genome
- Phosphatidylethanolamine (PE) biosynthesis, PA => PS => PE (M00093)
